Seed development

Organism: Prunus persica
Source: Plant Reactome R-PPE-9623902; GO: seed development (GO:0048316)

Inferred computationally, by protein orthology, from the curated rice pathway; names of forms and residue numbers follow that pathway's proteins.

Parent pathway: Reproductive structure development
Sub-pathways:
- Regulatory network of nutrient accumulation
- Regulation of seed size

Members (sub-pathways included) (98): LOC18766022, LOC18766193, LOC18766481, LOC18766629, LOC18767135, LOC18768141, LOC18768328, LOC18768495, LOC18768604, LOC18768825, LOC18769457, LOC18769630, LOC18769891, LOC18770421, LOC18770792, LOC18771242, LOC18771365, LOC18771943, LOC18772503, LOC18772746, LOC18772877, LOC18773412, LOC18773559, LOC18774711, LOC18774920, LOC18775508, LOC18775545, LOC18775563, LOC18776048, LOC18776291, LOC18776450, LOC18776768, LOC18776814, LOC18777686, LOC18777940, LOC18778559, LOC18778613, LOC18778626, LOC18778702, LOC18778860, LOC18779016, LOC18779103, LOC18779231, LOC18779502, LOC18779558, LOC18780441, LOC18781332, LOC18781866, LOC18782264, LOC18782349, LOC18782460, LOC18782772, LOC18783128, LOC18783403, LOC18783858, LOC18784172, LOC18784356, LOC18784465, LOC18784733, LOC18784835, LOC18785191, LOC18785206, LOC18785395, LOC18785724, LOC18786865, LOC18786937, LOC18787356, LOC18787904, LOC18788008, LOC18788208, LOC18788305, LOC18788417, LOC18788918, LOC18788992, LOC18789328, LOC18789353, LOC18789618, LOC18789763, LOC18789802, LOC18790178, LOC18790312, LOC18790846, LOC18790922, LOC18791596, LOC18791598, LOC18791774, LOC18791913, LOC18791958, LOC18792190, LOC18792558, LOC18792565, LOC18792834, LOC18793626, LOC18793908, PRUPE_3G011800, PRUPE_3G239000, PRUPE_8G093400, PRUPE_8G268100